Organism: Athene cunicularia. Proteins placed by automatic annotation (unreviewed entries).

Sub-pathway: S-adenosyl-L-methionine from L-methionine
Step 1 of 1: methionine adenosyltransferase (EC 2.5.1.6). Genes: MAT1A (A0A663LL33)
  L-methionine + ATP + H2O = S-adenosyl-L-methionine + phosphate + diphosphate [RHEA:21080]

Not placed at a step:
Other members. Genes: MAT2B (A0A663MTB9)

Pathway: S-adenosyl-L-methionine biosynthesis (amino-acid biosynthesis) in Athene cunicularia.
